Xylene degradation in unclassified Clostridiales 5 (metagenomic species pangenome msp_0404)
Subsystem of Gut microbiome atlas model msp_0404, a genome-scale metabolic model of unclassified Clostridiales 5 (metagenomic species pangenome msp_0404). It holds 4 reactions.
The model file names no subsystems; reactions are grouped by the subsystem or pathway that their identifiers have in BiGG, VMH, KEGG or MetaCyc, so a group may be only a fragment of its pathway.

- NAD + 4-Tolylcarbinol <=> NADH + H+ + p-Tolualdehyde in the cytosol. 4-Methylbenzyl alcohol:NAD+ oxidoreductase (EC 1.1.1.90), no gene assigned.
- NAD + 3-methylbenzylalcohol <=> NADH + H+ + m-Tolualdehyde in the cytosol. Benzyl alcohol dehydrogenase (EC 1.1.1.90), no gene assigned.
- NAD + 2-Methylbenzyl alcohol <=> NADH + H+ + o-Tolualdehyde in the cytosol. rxn03650 (EC 1.1.1.90), no gene assigned.
- NAD + CoA + Propanal => NADH + H+ + Propionyl-CoA in the cytosol. methylmalonate-semialdehyde dehydrogenase (propanol) (EC 1.2.1.27), no gene assigned.